# Vesicle trafficking > post-Golgi trafficking

Organism: Aegilops tauschii
Source: MapMan bin assignment (PLAZA 5.0)

Vesicle trafficking > post-Golgi trafficking > clathrin coated vesicle (CCV) machinery (43):
AET1Gv20536200, AET1Gv20586600, AET1Gv20881800, AET1Gv20889400, AET1Gv20995000, AET2Gv20028800, AET2Gv20342500, AET2Gv21047700, AET2Gv21234700, AET3Gv20354700, AET3Gv20556500, AET3Gv20560300, AET3Gv20578500, AET3Gv20619800, AET3Gv20628000, AET3Gv20938300, AET3Gv21239000, AET4Gv20194500, AET4Gv20280800, AET4Gv20311800, AET4Gv20433400, AET4Gv20530800, AET4Gv20544400, AET4Gv20590000, AET4Gv20647300,
AET4Gv20769400, AET5Gv20249700, AET5Gv20255900, AET5Gv20298800, AET5Gv20392300, AET5Gv20690600, AET5Gv20984300, AET5Gv21145800, AET6Gv20394200, AET6Gv20674800, AET6Gv20771700, AET6Gv20918800, AET6Gv21003500, AET7Gv20019400, AET7Gv20328200, AET7Gv20506200, AET7Gv21332100, AET7Gv21356300

Vesicle trafficking > post-Golgi trafficking > coat protein recruiting (27):
AET4Gv20337900, AET5Gv21083500, AET3Gv20601100, AET5Gv21229100, AET4Gv20568000, AET3Gv20764500, AET1Gv20585900, AET1Gv20726800, AET7Gv20693300, AET6Gv20412000, AET5Gv20682700, AET7Gv20647000, AET1Gv20510500, AET3Gv20763600, AET6Gv20609300, AET4Gv20028700, AET4Gv20463300, AET2Gv20429200, AET2Gv20549000, AET1Gv20501800, AET6Gv20682800, AET4Gv20524700, AET5Gv20839400, AET6Gv20719700, AET6Gv20425100,
AET2Gv20427700, AET7Gv20968500

Vesicle trafficking > post-Golgi trafficking > vacuolar protein sorting (14):
- AET1Gv20325700
- AET1Gv20832300
- AET2Gv20212100
- AET2Gv20291700
- AET2Gv20941500
- AET2Gv21292100
- AET3Gv20846000
- AET4Gv20256800
- AET4Gv20451700
- AET5Gv20151400
- AET5Gv20379700
- AET7Gv20366700
- AET7Gv20811000
- AET7Gv21183900

Vesicle trafficking > post-Golgi trafficking > vesicle tethering (114):
- AET1Gv20030500
- AET1Gv20034100
- AET1Gv20034200
- AET1Gv20051400
- AET1Gv20307700
- AET1Gv20333700
- AET1Gv20352400
- AET1Gv20368200
- AET1Gv20394100
- AET1Gv20418500
- AET1Gv20440700
- AET1Gv20472800
- AET1Gv20526400
- AET1Gv20632600
- AET1Gv20676400
- AET1Gv20685100
- AET1Gv20693300
- AET1Gv20708700
- AET1Gv20811600
- AET1Gv20866200
- AET1Gv20942500
- AET1Gv20952800
- AET2Gv20136700
- AET2Gv20314700
- AET2Gv20467900
- AET2Gv20516500
- AET2Gv20529900
- AET2Gv20633500
- AET2Gv20638900
- AET2Gv20705400
- AET2Gv20748500
- AET2Gv20805100
- AET2Gv21115400
- AET2Gv21208000
- AET2Gv21310400
- AET3Gv20126500
- AET3Gv20229200
- AET3Gv20388400
- AET3Gv20420300
- AET3Gv20500000
- AET3Gv20592700
- AET3Gv20595700
- AET3Gv20605400
- AET3Gv20659000
- AET3Gv20684000
- AET3Gv20685200
- AET3Gv20785400
- AET3Gv20794900
- AET3Gv20799200
- AET3Gv20817500
- AET3Gv20818400
- AET3Gv20866700
- AET3Gv20922900
- AET3Gv21249200
- AET4Gv20029200
- AET4Gv20054200
- AET4Gv20092500
- AET4Gv20101800
- AET4Gv20283000
- AET4Gv20514600
- AET4Gv20526400
- AET4Gv20549700
- AET4Gv20662200
- AET4Gv20736500
- AET4Gv20743200
- AET5Gv20045400
- AET5Gv20122600
- AET5Gv20125600
- AET5Gv20247800
- AET5Gv20265700
- AET5Gv20267600
- AET5Gv20388700
- AET5Gv20436200
- AET5Gv20452500
- AET5Gv20457700
- AET5Gv20601600
- AET5Gv20609200
- AET5Gv20700100
- AET5Gv20727500
- AET5Gv20728800
- AET5Gv20767400
- AET5Gv20865000
- AET5Gv20887800
- AET5Gv20890200
- AET5Gv20991400
- AET5Gv21026800
- AET5Gv21104100
- AET5Gv21118100
- AET5Gv21174700
- AET5Gv21175400
- AET5Gv21245300
- AET6Gv20207800
- AET6Gv20544600
- AET6Gv20612300
- AET6Gv20697400
- AET6Gv20704200
- AET6Gv20874000
- AET6Gv20895300
- AET6Gv20928800
- AET7Gv20340600
- AET7Gv20609900
- AET7Gv20622300
- AET7Gv20628300
- AET7Gv20661700
- AET7Gv20713800
- AET7Gv20724000
- AET7Gv20912600
- AET7Gv20941400
- AET7Gv20978000
- AET7Gv21071900
- AET7Gv21133900
- AET7Gv21159800
- AET7Gv21193500
- AET7Gv21273200

Vesicle trafficking > post-Golgi trafficking > target membrane fusion (57):
AET1Gv20911800, AET3Gv20398600, AET7Gv20108100, AET7Gv20815800, AET3Gv20231700, AET2Gv20585300, AET5Gv20991700, AET2Gv20307800, AET2Gv21060200, AET5Gv20007700, AET3Gv20358100, AET1Gv20815300, AET4Gv20379300, AET3Gv20615300, AET6Gv20377600, AET2Gv20376100, AET4Gv20685400, AET3Gv20262600, AET6Gv20152800, AET6Gv20666400, AET1Gv20114600, AET2Gv20897700, AET4Gv20138400, AET7Gv20346000, AET2Gv20404200,
AET5Gv21039900, AET7Gv20703900, AET2Gv20833500, AET7Gv20799600, AET2Gv20555000, AET6Gv20914900, AET7Gv20942400, AET2Gv20465800, AET6Gv20456700, AET7Gv20108300, AET6Gv20687700, AET3Gv20867600, AET2Gv20158200, AET5Gv20111900, AET5Gv20179900, AET3Gv21202200, AET6Gv20645500, AET4Gv20020500, AET7Gv20884000, AET3Gv20165000, AET7Gv20677000, AET5Gv20261700, AET3Gv20505000, AET5Gv20546500, AET4Gv20235600,
AET6Gv20967800, AET4Gv20810500, AET1Gv20877600, AET6Gv20561600, AET5Gv20995500, AET3Gv21197400, AET4Gv20620600

Identifier: 22.3
Parent bin: Vesicle trafficking
Child terms with annotated genes: Vesicle trafficking > post-Golgi trafficking > clathrin coated vesicle (CCV) machinery (43); Vesicle trafficking > post-Golgi trafficking > coat protein recruiting (27); Vesicle trafficking > post-Golgi trafficking > vacuolar protein sorting (14); Vesicle trafficking > post-Golgi trafficking > vesicle tethering (114); Vesicle trafficking > post-Golgi trafficking > target membrane fusion (57)
